Organism: Triticum turgidum
Source: MapMan bin assignment (PLAZA 5.0)

Adenine phosphoribosyltransferase (11):
TRITD5Bv1G032040, TRITD2Bv1G179910, TRITD2Bv1G027680, TRITD6Av1G147680, TRITD5Bv1G009860, TRITD3Bv1G265670, TRITD5Av1G033980, TRITD2Av1G215630, TRITD4Bv1G069450, TRITD6Bv1G131690, TRITD2Bv1G239400

Hypoxanthine/guanine phosphoribosyltransferase (1):
TRITD1Bv1G063710

Adenosine kinase (2):
TRITD6Av1G142790, TRITD6Bv1G134540

MapMan bin: Nucleotide metabolism > purines > salvage pathway
Identifier: 6.1.3
Parent bin: Nucleotide metabolism > purines
Child terms with annotated genes: Nucleotide metabolism > purines > salvage pathway > adenine phosphoribosyltransferase (11); Nucleotide metabolism > purines > salvage pathway > hypoxanthine/guanine phosphoribosyltransferase (1); Nucleotide metabolism > purines > salvage pathway > adenosine kinase (2)
